A KEGG organism pathway
Organism: Geothrix oryzae (Prokaryotes > Bacteria > Acidobacteriota > Geothrix)
Derived from the reference map by orthology, which does not show that the pathway is active here.
Only part of this genome's gene assignments is listed here.

[Reactions]
* UDP-glucose <=> UDP-glucuronate. UDP-glucose + H2O + 2 NAD+ <=> UDP-glucuronate + 2 NADH + 2 H+ (R00286, EC 1.1.1.22). Catalysed by UDPglucose 6-dehydrogenase: GETHOR_10810.
* D-Glucose 1-phosphate => UDP-glucose. UTP + D-Glucose 1-phosphate <=> Diphosphate + UDP-glucose (R00289, EC 2.7.7.9). Catalysed by UTP--glucose-1-phosphate uridylyltransferase: GETHOR_27950.
* 2,5-Dioxopentanoate => 2-Oxoglutarate. 2,5-Dioxopentanoate + NAD+ + H2O <=> 2-Oxoglutarate + NADH + H+ (R11768, EC 1.2.1.-). Catalysed by alpha-ketoglutaric semialdehyde dehydrogenase: GETHOR_17220.
* D-Ribulose 5-phosphate <=> D-Xylulose 5-phosphate (R01529, EC 5.1.3.1). Catalysed by ribulose-phosphate 3-epimerase: rpe (GETHOR_17710).
* D-Ribulose 1-phosphate <=> Glycerone phosphate + Glycolaldehyde (R12696, EC 4.1.2.17). Catalysed by L-fuculose-phosphate aldolase: GETHOR_13590.

This pathway is Pentose and glucuronate interconversions - Geothrix oryzae.
KEGG pathway gex00040
Class: Metabolism > Carbohydrate metabolism
